A KEGG organism pathway
Organism: Candidatus Promineifilum breve (Prokaryotes > Bacteria > Chloroflexota > Promineifilum)
Projected from a reference pathway through KEGG orthologs, so not all of it need apply to this organism.

[Reaction sequence 1]
1) alpha-D-Galactose => alpha-D-Galactose 1-phosphate. ATP + alpha-D-Galactose <=> ADP + alpha-D-Galactose 1-phosphate (R01092, EC 2.7.1.6). Catalysed by galactokinase: galK (CFX0092_A3103).
2) alpha-D-Galactose 1-phosphate <=> UDP-alpha-D-galactose. UDP-glucose + alpha-D-Galactose 1-phosphate <=> D-Glucose 1-phosphate + UDP-alpha-D-galactose (R00955, EC 2.7.7.12). Catalysed by UDPglucose--hexose-1-phosphate uridylyltransferase: galT (CFX0092_A1005).

[Further reactions]
UDP-alpha-D-galactose <=> UDP-glucose. UDP-glucose <=> UDP-alpha-D-galactose (R00291, EC 5.1.3.2). Catalysed by UDP-glucose 4-epimerase: CFX0092_A0705, galE (CFX0092_A1067), galE (CFX0092_A2860), galE (CFX0092_A1517).
D-Tagatose 6-phosphate <=> D-Tagatose 1,6-bisphosphate. D-Tagatose 6-phosphate + ATP <=> D-Tagatose 1,6-bisphosphate + ADP (R03236, EC 2.7.1.11). Catalysed by 6-phosphofructokinase 1: pfkA (CFX0092_A0954), CFX0092_A1402; ATP-dependent phosphofructokinase / diphosphate-dependent phosphofructokinase: CFX0092_A0953.
D-Tagatose 1,6-bisphosphate <=> Glycerone phosphate + D-Glyceraldehyde 3-phosphate (R01069, EC 4.1.2.40). Catalysed by tagatose 1,6-diphosphate aldolase: lacD (CFX0092_B0180).
D-Tagatose 6-phosphate <=> D-Tagatose 1,6-bisphosphate. CTP + D-Tagatose 6-phosphate <=> CDP + D-Tagatose 1,6-bisphosphate (R03237, EC 2.7.1.11). Catalysed by 6-phosphofructokinase 1: pfkA, CFX0092_A1402.
D-Tagatose 6-phosphate <=> D-Tagatose 1,6-bisphosphate. UTP + D-Tagatose 6-phosphate <=> UDP + D-Tagatose 1,6-bisphosphate (R03238, EC 2.7.1.11). Catalysed by 6-phosphofructokinase 1: pfkA, CFX0092_A1402.
D-Tagatose 6-phosphate <=> D-Tagatose 1,6-bisphosphate. ITP + D-Tagatose 6-phosphate <=> IDP + D-Tagatose 1,6-bisphosphate (R03239, EC 2.7.1.11). Catalysed by 6-phosphofructokinase 1: pfkA, CFX0092_A1402.
Galactitol => Galactitol 1-phosphate. Galactitol + Protein N(pi)-phospho-L-histidine <=> Galactitol 1-phosphate + Protein histidine (R05570, EC 2.7.1.200). Catalysed by galactitol PTS system EIIA component: CFX0092_A1894; galactitol PTS system EIIB component: CFX0092_A1898; galactitol PTS system EIIC component: gatC (CFX0092_A1897).
alpha-D-Glucose <=> alpha-D-Glucose 6-phosphate. ATP + alpha-D-Glucose <=> ADP + alpha-D-Glucose 6-phosphate (R01786, EC 2.7.1.2). Catalysed by glucokinase: glk (CFX0092_A1492); glucokinase: CFX0092_A2986, CFX0092_A2510.
Galactan => D-Galactose. Galactan + H2O <=> D-Galactose + Galactan (R01105, EC 3.2.1.23). Catalysed by beta-galactosidase: CFX0092_A1385.
alpha-D-Galactosyl-(1->3)-1D-myo-inositol <=> D-Galactose + myo-Inositol. alpha-D-Galactosyl-(1->3)-1D-myo-inositol + H2O <=> myo-Inositol + D-Galactose (R01194, EC 3.2.1.22). Catalysed by alpha-galactosidase: melA (CFX0092_A0551).
Raffinose => Sucrose. Raffinose + H2O <=> D-Galactose + Sucrose (R01103, EC 3.2.1.22). Catalysed by alpha-galactosidase: melA.
Sucrose => D-Glucose + D-Fructose. Sucrose + H2O <=> D-Fructose + D-Glucose (R00801, EC 3.2.1.20, 3.2.1.26). Catalysed by alpha-glucosidase: CFX0092_A0054, CFX0092_A2609; beta-fructofuranosidase: CFX0092_A2160.
Raffinose => Melibiose. Raffinose + H2O <=> Melibiose + D-Fructose (R02410, EC 3.2.1.26). Catalysed by beta-fructofuranosidase: CFX0092_A2160.
Melibiose => D-Galactose + D-Glucose. Melibiose + H2O <=> D-Galactose + D-Glucose (R01101, EC 3.2.1.22). Catalysed by alpha-galactosidase: melA.
Stachyose => D-Galactose + Raffinose. Stachyose + H2O <=> Raffinose + D-Galactose (R03634, EC 3.2.1.22). Catalysed by alpha-galactosidase: melA.
Stachyose => D-Gal alpha 1->6D-Gal alpha 1->6D-Glucose. Stachyose + H2O <=> D-Gal alpha 1->6D-Gal alpha 1->6D-Glucose + D-Fructose (R03635, EC 3.2.1.26). Catalysed by beta-fructofuranosidase: CFX0092_A2160.
D-Gal alpha 1->6D-Gal alpha 1->6D-Glucose => Melibiose + D-Galactose. D-Gal alpha 1->6D-Gal alpha 1->6D-Glucose + H2O <=> D-Galactose + Melibiose (R05549, EC 3.2.1.22). Catalysed by alpha-galactosidase: melA.
D-Glucose 1-phosphate <=> UDP-glucose. UTP + D-Glucose 1-phosphate <=> Diphosphate + UDP-glucose (R00289, EC 2.7.7.9). Catalysed by UTP--glucose-1-phosphate uridylyltransferase: ugp (CFX0092_A0567).
D-Glucose 1-phosphate <=> alpha-D-Glucose 6-phosphate (R00959, EC 5.4.2.2). Catalysed by phosphoglucomutase: pgm (CFX0092_A2739).
3-beta-D-Galactosyl-sn-glycerol <=> Glycerol + D-Galactose. 3-beta-D-Galactosyl-sn-glycerol + H2O <=> D-Galactose + Glycerol (R01104, EC 3.2.1.22). Catalysed by alpha-galactosidase: melA.
Epimelibiose <=> D-Mannose + D-Galactose. Epimelibiose + H2O <=> D-Mannose + D-Galactose (R01329, EC 3.2.1.22). Catalysed by alpha-galactosidase: melA.
Melibiitol <=> D-Sorbitol + D-Galactose. Melibiitol + H2O <=> D-Sorbitol + D-Galactose (R02926, EC 3.2.1.22). Catalysed by alpha-galactosidase: melA.

This pathway is Galactose metabolism - Candidatus Promineifilum breve.
KEGG pathway pbf00052
Class: Metabolism > Carbohydrate metabolism

[Modules complete in this genome]
UDP-Gal biosynthesis, Gal => UDP-Gal (M00554)
